Organism: Micromonas commoda
Source: MapMan bin assignment (PLAZA 5.0)

Bifunctional kinase and ribonuclease (1):
MCO05G633

MapMan bin: Multi-process regulation > UPR (Unfolded Protein Response) signalling > IRE1-bZIP60 pathway
Identifier: 27.11.1
Parent bin: Multi-process regulation > UPR (Unfolded Protein Response) signalling
Child terms with annotated genes: Multi-process regulation > UPR (Unfolded Protein Response) signalling > IRE1-bZIP60 pathway > bifunctional protein kinase and ribonuclease (IRE1) (1)
